Aminoacyl-tRNA synthetases in Sulfitobacter indolifex DSM 14862

Genome GCF_022788655.1 (Alphaproteobacteria); 22 of 26 orthologous groups present.

- AlaS, Alanyl-tRNA synthetase (COG0013; EC 6.1.1.7): DSM14862_RS07125 (WP_007119572.1, 885 aa)
  tRNA(Ala) + L-alanine + ATP = L-alanyl-tRNA(Ala) + AMP + diphosphate
- ArgS, Arginyl-tRNA synthetase (COG0018; EC 6.1.1.19): DSM14862_RS08215 (WP_007119787.1, 581 aa)
  tRNA(Arg) + L-arginine + ATP = L-arginyl-tRNA(Arg) + AMP + diphosphate
- AspS, Aspartyl-tRNA synthetase (COG0173; EC 6.1.1.12): DSM14862_RS14445 (WP_007118016.1, 591 aa)
  tRNA(Asp) + L-aspartate + ATP = L-aspartyl-tRNA(Asp) + AMP + diphosphate
- CysS, Cysteinyl-tRNA synthetase (COG0215; EC 6.1.1.16): DSM14862_RS08295 (WP_007119803.1, 456 aa)
  tRNA(Cys) + L-cysteine + ATP = L-cysteinyl-tRNA(Cys) + AMP + diphosphate
- GatA, Asp-tRNAAsn/Glu-tRNAGln amidotransferase A subunit or related amidase (COG0154; EC 6.3.5.7): DSM14862_RS02020 (WP_007118738.1, 444 aa), DSM14862_RS04435 (WP_007119224.1, 496 aa), DSM14862_RS06185 (WP_007120338.1, 469 aa), DSM14862_RS11215 (WP_007120523.1, 453 aa)
  L-glutamyl-tRNA(Gln) + L-glutamine + ATP + H2O = L-glutaminyl-tRNA(Gln) + L-glutamate + ADP + phosphate + H(+)
- GatB, Asp-tRNAAsn/Glu-tRNAGln amidotransferase B subunit (COG0064): DSM14862_RS05565 (WP_007119447.1, 504 aa)
- GatC, Asp-tRNAAsn/Glu-tRNAGln amidotransferase C subunit (COG0721): DSM14862_RS04440 (WP_007119225.1, 95 aa)
- GlyS, Glycyl-tRNA synthetase beta subunit (COG0751; EC 6.1.1.14): DSM14862_RS05260 (WP_040700987.1, 755 aa)
  tRNA(Gly) + glycine + ATP = glycyl-tRNA(Gly) + AMP + diphosphate
- GlyQ, Glycyl-tRNA synthetase alpha subunit (COG0752; EC 6.1.1.14): DSM14862_RS05245 (WP_007119384.1, 315 aa)
  tRNA(Gly) + glycine + ATP = glycyl-tRNA(Gly) + AMP + diphosphate
- HisS, Histidyl-tRNA synthetase (COG0124; EC 6.1.1.21): DSM14862_RS13705 (WP_007117867.1, 360 aa), DSM14862_RS13710 (WP_007117868.1, 498 aa)
  tRNA(His) + L-histidine + ATP = L-histidyl-tRNA(His) + AMP + diphosphate + H(+)
- IleS, Isoleucyl-tRNA synthetase (COG0060; EC 6.1.1.5): DSM14862_RS11300 (WP_007120538.1, 973 aa)
  tRNA(Ile) + L-isoleucine + ATP = L-isoleucyl-tRNA(Ile) + AMP + diphosphate
- LeuS, Leucyl-tRNA synthetase (COG0495; EC 6.1.1.4): DSM14862_RS01955 (WP_007118726.1, 848 aa)
  tRNA(Leu) + L-leucine + ATP = L-leucyl-tRNA(Leu) + AMP + diphosphate
- LysS, Lysyl-tRNA synthetase (class I) (COG1384; EC 6.1.1.6): DSM14862_RS14075 (WP_007117941.1, 526 aa)
  tRNA(Lys) + L-lysine + ATP = L-lysyl-tRNA(Lys) + AMP + diphosphate
- MetG, Methionyl-tRNA synthetase (COG0143; EC 6.1.1.10): DSM14862_RS10940 (WP_007120473.1, 570 aa)
  tRNA(Met) + L-methionine + ATP = L-methionyl-tRNA(Met) + AMP + diphosphate
- PheS, Phenylalanyl-tRNA synthetase alpha subunit (COG0016; EC 6.1.1.20): DSM14862_RS14985 (WP_007118120.1, 357 aa)
  tRNA(Phe) + L-phenylalanine + ATP = L-phenylalanyl-tRNA(Phe) + AMP + diphosphate + H(+)
- PheT, Phenylalanyl-tRNA synthetase beta subunit (COG0072; EC 6.1.1.20): DSM14862_RS14975 (WP_007118118.1, 798 aa)
  tRNA(Phe) + L-phenylalanine + ATP = L-phenylalanyl-tRNA(Phe) + AMP + diphosphate + H(+)
- ProS, Prolyl-tRNA synthetase (COG0442; EC 6.1.1.15): DSM14862_RS04660 (WP_007119269.1, 446 aa)
  tRNA(Pro) + L-proline + ATP = L-prolyl-tRNA(Pro) + AMP + diphosphate
- SerS, Seryl-tRNA synthetase (COG0172; EC 6.1.1.11): DSM14862_RS10020 (WP_007120155.1, 430 aa)
  (1) tRNA(Ser) + L-serine + ATP = L-seryl-tRNA(Ser) + AMP + diphosphate + H(+). (2) tRNA(Sec) + L-serine + ATP = L-seryl-tRNA(Sec) + AMP + diphosphate + H(+)
- TrpS, Tryptophanyl-tRNA synthetase (COG0180; EC 6.1.1.2): DSM14862_RS14380 (WP_007118003.1, 338 aa)
  tRNA(Trp) + L-tryptophan + ATP = L-tryptophyl-tRNA(Trp) + AMP + diphosphate + H(+)
- TyrS, Tyrosyl-tRNA synthetase (COG0162; EC 6.1.1.1): DSM14862_RS08120 (WP_007119769.1, 416 aa)
  tRNA(Tyr) + L-tyrosine + ATP = L-tyrosyl-tRNA(Tyr) + AMP + diphosphate + H(+)
- ThrS, Threonyl-tRNA synthetase (COG0441; EC 6.1.1.3): DSM14862_RS04815 (WP_007119300.1, 648 aa)
  tRNA(Thr) + L-threonine + ATP = L-threonyl-tRNA(Thr) + AMP + diphosphate + H(+)
- ValS, Valyl-tRNA synthetase (COG0525; EC 6.1.1.9): DSM14862_RS11005 (WP_007120486.1, 977 aa)
  tRNA(Val) + L-valine + ATP = L-valyl-tRNA(Val) + AMP + diphosphate
Not found in this genome: AsnS (COG0017), GRS1 (COG0423), LysU (COG1190), SepRS (COG2024)
